D-glycero-D-manno-heptose 7-phosphate biosynthesis in Buchnera aphidicola (Brachycaudus cardui)

Class: Carbohydrate biosynthesis. Proteins placed by automatic annotation (unreviewed entries).

Sub-pathway: D-glycero-alpha-D-manno-heptose 7-phosphate and D-glycero-beta-D-manno-heptose 7-phosphate from sedoheptulose 7-phosphate
Step 1 of 1: D-sedoheptulose-7-phosphate isomerase (EC 5.3.1.28). Genes: gmhA (D9V67_01280, A0A4D6XS46)
  2 D-sedoheptulose 7-phosphate = D-glycero-alpha-D-manno-heptose 7-phosphate + D-glycero-beta-D-manno-heptose 7-phosphate [RHEA:27489]
